Phosphatidylethanolamine biosynthesis in Marinomonas spartinae

Class: Phospholipid metabolism. Proteins placed by automatic annotation (unreviewed entries).

Sub-pathway: phosphatidylethanolamine from CDP-diacylglycerol
Step 2 of 2: phosphatidylserine decarboxylase (EC 4.1.1.65). Genes: psd (MSP8886_01716, A0A1A8TEB4)
  a 1,2-diacyl-sn-glycero-3-phospho-L-serine + H(+) = a 1,2-diacyl-sn-glycero-3-phosphoethanolamine + CO2 [RHEA:20828]
